A KEGG organism pathway
Organism: Arachidicoccus ginsenosidivorans (Prokaryotes > Bacteria > Bacteroidota > Arachidicoccus)
The steps and any description are KEGG's general ones. This genome's genes are matched to them by orthology.

## Reactions
  Tetrahydrofolate <=> 5,10-Methylenetetrahydrofolate. 5,10-Methylenetetrahydrofolate + Glycine + H2O <=> Tetrahydrofolate + L-Serine (R00945, EC 2.1.2.1). Catalysed by glycine hydroxymethyltransferase: FSB73_12675.
  5-Methyltetrahydrofolate <=> Tetrahydrofolate. 5-Methyltetrahydrofolate + L-Homocysteine <=> Tetrahydrofolate + L-Methionine (R00946, EC 2.1.1.13). Catalysed by 5-methyltetrahydrofolate--homocysteine methyltransferase: FSB73_18580.
  Tetrahydrofolate <=> 5,10-Methylenetetrahydrofolate. [Protein]-S8-aminomethyldihydrolipoyllysine + Tetrahydrofolate <=> Dihydrolipoylprotein + 5,10-Methylenetetrahydrofolate + Ammonia (R04125, EC 2.1.2.10). Catalysed by glycine cleavage system T protein (aminomethyltransferase): gcvT (FSB73_09035).
  5,10-Methylenetetrahydrofolate <=> Dihydrofolate. dUMP + 5,10-Methylenetetrahydrofolate <=> Dihydrofolate + dTMP (R02101, EC 2.1.1.45). Catalysed by thymidylate synthase: FSB73_11485.
  Dihydrofolate <=> Tetrahydrofolate. Tetrahydrofolate + NAD+ <=> Dihydrofolate + NADH + H+ (R00936, EC 1.5.1.3). Catalysed by dihydrofolate reductase: FSB73_11490.
  Dihydrofolate <=> Tetrahydrofolate. Tetrahydrofolate + NADP+ <=> Dihydrofolate + NADPH + H+ (R00939, EC 1.5.1.3). Catalysed by dihydrofolate reductase: FSB73_11490.
  5,10-Methenyltetrahydrofolate => Folinic acid. Folinic acid <=> 5,10-Methenyltetrahydrofolate + H2O (R02300, EC 2.1.2.10). Catalysed by glycine cleavage system T protein (aminomethyltransferase): gcvT.
  Folinic acid => 5,10-Methenyltetrahydrofolate. ATP + Folinic acid + H+ <=> ADP + Orthophosphate + 5,10-Methenyltetrahydrofolate (R02301, EC 6.3.3.2). Catalysed by 5-formyltetrahydrofolate cyclo-ligase: FSB73_03790.
  5,10-Methenyltetrahydrofolate => Tetrahydrofolate. 5'-Phosphoribosylglycinamide + 5,10-Methenyltetrahydrofolate + H2O <=> 5'-Phosphoribosyl-N-formylglycinamide + Tetrahydrofolate (R04326, EC 2.1.2.2). Catalysed by phosphoribosylglycinamide formyltransferase 1: FSB73_10060.
  10-Formyltetrahydrofolate => Tetrahydrofolate. L-Methionyl-tRNA + 10-Formyltetrahydrofolate <=> Tetrahydrofolate + N-Formylmethionyl-tRNA (R03940, EC 2.1.2.9). Catalysed by methionyl-tRNA formyltransferase: FSB73_14155.
  10-Formyltetrahydrofolate <=> Tetrahydrofolate. 10-Formyltetrahydrofolate + 5'-Phosphoribosylglycinamide <=> Tetrahydrofolate + 5'-Phosphoribosyl-N-formylglycinamide (R04325, EC 2.1.2.2). Catalysed by phosphoribosylglycinamide formyltransferase 1: FSB73_10060.
  10-Formyltetrahydrofolate <=> Tetrahydrofolate. 10-Formyltetrahydrofolate + 1-(5'-Phosphoribosyl)-5-amino-4-imidazolecarboxamide <=> Tetrahydrofolate + 1-(5'-Phosphoribosyl)-5-formamido-4-imidazolecarboxamide (R04560, EC 2.1.2.3). Catalysed by phosphoribosylaminoimidazolecarboxamide formyltransferase / IMP cyclohydrolase: purH (FSB73_01035).
  Folate => Tetrahydrofolate. Tetrahydrofolate + 2 NAD+ <=> Folate + 2 NADH + 2 H+ (R00937, EC 1.5.1.3). Catalysed by dihydrofolate reductase: FSB73_11490.
  Folate => Tetrahydrofolate. Tetrahydrofolate + 2 NADP+ <=> Folate + 2 NADPH + 2 H+ (R00940, EC 1.5.1.3). Catalysed by dihydrofolate reductase: FSB73_11490.
  Folate <=> Dihydrofolate. Dihydrofolate + NAD+ <=> Folate + NADH + H+ (R02235, EC 1.5.1.3). Catalysed by dihydrofolate reductase: FSB73_11490.
  Folate <=> Dihydrofolate. Dihydrofolate + NADP+ <=> Folate + NADPH + H+ (R02236, EC 1.5.1.3). Catalysed by dihydrofolate reductase: FSB73_11490.

The pathway described above: One carbon pool by folate - Arachidicoccus ginsenosidivorans
KEGG pathway agi00670
Class: Metabolism > Metabolism of cofactors and vitamins

## Modules complete in this genome
  Glycine cleavage system (M00621)
